Organism: Anaerotruncus colihominis. Proteins placed by automatic annotation (unreviewed entries).

Sub-pathway: 7,8-dihydroneopterin triphosphate from GTP
Step 1 of 1: GTP cyclohydrolase I (EC 3.5.4.16). Genes: folE (D0435_09935, A0A845QLM9)
  GTP + H2O = 7,8-dihydroneopterin 3'-triphosphate + formate + H(+) [RHEA:17473]

Pathway: 7,8-dihydroneopterin triphosphate biosynthesis (cofactor biosynthesis) in Anaerotruncus colihominis.
